Organism: Rattus norvegicus (translated from human by orthology)
Evidence: text mining, prediction, high-throughput screens or automatic expansion of pathway diagrams; not curated as such by hand

Text-mined or predicted regulation:
A0A8I6G4B8 acts on [this gene product] [REACH; PMID 12459169, 19934253]
Ins1 (Insulin-1) acts on [this gene product] [REACH; PMID 12459169, 19934253]
Atp7a (Copper-transporting ATPase 1) acts on [this gene product] [RLIMS-P; PMID 29367404]
Dek acts on [this gene product] [Sparser; PMID 24073922]
Ifng (Interferon gamma) acts on [this gene product] [REACH; PMID 21149447]
Pkn2 acts on [this gene product] [RLIMS-P; PMID 11112322]
St8sia4 acts on [this gene product] [REACH; PMID 12459169]
Tgfb1 (Transforming growth factor beta-1 proprotein) acts on [this gene product] [RLIMS-P; PMID 23359369]
Signalling regulators without a cited paper, each acts on [this gene product]: Stk4 [REACH]
A6HI87 induces transcription of [this gene product] [ExTRI; PMID 16936779, 17510394, 19481146]
Tp53 (Cellular tumor antigen p53) represses transcription of [this gene product] [ExTRI, GEREDB, PAZAR, DoRothEA confidence D; PMID 16112647, 16982703, 22509910]
A6HC66 induces transcription of [this gene product] [ExTRI; PMID 17220299]
A6K0R2 induces transcription of [this gene product] [ExTRI; PMID 15657436]
Ddit3 induces transcription of [this gene product] [ExTRI; PMID 18596980]
Nfkb1 induces transcription of [this gene product] [ExTRI; PMID 23638184]
Tbp induces transcription of [this gene product] [ExTRI; PMID 16024782]
Transcription factors without a cited paper, each regulates transcription of [this gene product]: A0A8I5ZMQ8 [ARACNe-GTEx, PAZAR, DoRothEA confidence D]; Adnp, Nfe2 [ReMap, DoRothEA confidence D]; Batf, Max, Setdb1, Usf2 [ENCODE-proximal]; E2f4, Ets1, Fos, Foxa1, Gata2, Gata3, Prdm14, Runx1, Tfap2c, Zfp263 [PAZAR, DoRothEA confidence D]
Phosphorylation at Thr55 by Stk4 [REACH]
Phosphorylation at Ser209 by Ins1 [REACH; PMID 12459169, 19934253]; A0A8I6G4B8 [REACH; PMID 12459169, 19934253]; Ifng [REACH; PMID 21149447]; St8sia4 [REACH; PMID 12459169]; A0A8I6G664 [REACH; PMID 19481146]; [this gene product] [REACH; PMID 19481146]; Atp7a [RLIMS-P; PMID 29367404]; Tgfb1 [RLIMS-P; PMID 23359369]; A6I8E5 [RLIMS-P; PMID 7782349]; Pkn2 [RLIMS-P; PMID 11112322]; Nup214 [Sparser; PMID 24073922]; Dek [Sparser; PMID 24073922]
Phosphorylation at Thr210 by A6I8E5 [RLIMS-P; PMID 7782349]

Target: Eif4e
Identifier: P63074
Protein name: Eukaryotic translation initiation factor 4E